Organism: Ignavigranum ruoffiae. Proteins placed by automatic annotation (unreviewed entries).

Sub-pathway: sn-glycerol 3-phosphate from glycerol
Step 1 of 1: glycerol kinase (EC 2.7.1.30). Genes: glpK (SAMN04488558_101241, A0A1H8ZGL3)
  glycerol + ATP = sn-glycerol 3-phosphate + ADP + H(+) [RHEA:21644]

Pathway: glycerol degradation via glycerol kinase pathway (polyol metabolism) in Ignavigranum ruoffiae.
